A KEGG organism pathway
Organism: Trueperella bernardiae (Prokaryotes > Bacteria > Actinomycetota > Trueperella)
The steps and any description are KEGG's general ones. This genome's genes are matched to them by orthology.
Only part of this genome's gene assignments is listed here.

Reaction sequence 1
1) 3-Phospho-D-glycerate => 3-Phosphonooxypyruvate. 3-Phospho-D-glycerate + NAD+ <=> 3-Phosphonooxypyruvate + NADH + H+ (R01513, EC 1.1.1.95). Catalysed by D-3-phosphoglycerate dehydrogenase / 2-oxoglutarate reductase: serA (QPC17_03305).
2) 3-Phosphonooxypyruvate => O-Phospho-L-serine. O-Phospho-L-serine + 2-Oxoglutarate <=> 3-Phosphonooxypyruvate + L-Glutamate (R04173, EC 2.6.1.52). Catalysed by phosphoserine aminotransferase: serC (QPC17_00390).
3) O-Phospho-L-serine => L-Serine. O-Phospho-L-serine + H2O <=> L-Serine + Orthophosphate (R00582, EC 3.1.3.3). Catalysed by phosphoserine phosphatase: serB (QPC17_04750).

Reaction sequence 2 (genes listed for only part of it)
1) D-Ribulose 5-phosphate + Formaldehyde => D-arabino-Hex-3-ulose 6-phosphate. Reaction R05338.
2) D-arabino-Hex-3-ulose 6-phosphate => D-Fructose 6-phosphate. Reaction R05339.
3) D-Fructose 6-phosphate => D-Fructose 1,6-bisphosphate. ATP + D-Fructose 6-phosphate <=> ADP + D-Fructose 1,6-bisphosphate (R00756, EC 2.7.1.11). Catalysed by 6-phosphofructokinase 1: QPC17_02415; ATP-dependent phosphofructokinase / diphosphate-dependent phosphofructokinase: QPC17_04380.
4) D-Fructose 1,6-bisphosphate <=> D-Glyceraldehyde 3-phosphate. D-Fructose 1,6-bisphosphate <=> Glycerone phosphate + D-Glyceraldehyde 3-phosphate (R01068, EC 4.1.2.13). Catalysed by fructose-bisphosphate aldolase, class II: fbaA (QPC17_07810).

Further reactions
* Glycine => L-Serine. 5,10-Methylenetetrahydrofolate + Glycine + H2O <=> Tetrahydrofolate + L-Serine (R00945, EC 2.1.2.1). Catalysed by glycine hydroxymethyltransferase: glyA (QPC17_02545).
* 2-Phospho-D-glycerate <=> Phosphoenolpyruvate. 2-Phospho-D-glycerate <=> Phosphoenolpyruvate + H2O (R00658, EC 4.2.1.11). Catalysed by enolase 1/2/3: eno (QPC17_00995).
* Oxaloacetate => (S)-Malate. (S)-Malate + NAD+ <=> Oxaloacetate + NADH + H+ (R00342, EC 1.1.1.37). Catalysed by malate dehydrogenase: QPC17_02435.
* Acetate <=> Acetyl phosphate. ATP + Acetate <=> ADP + Acetyl phosphate (R00315, EC 2.7.2.1). Catalysed by acetate kinase: QPC17_02350.
* Acetyl phosphate <=> Acetyl-CoA. Acetyl-CoA + Orthophosphate <=> CoA + Acetyl phosphate (R00230, EC 2.3.1.8). Catalysed by phosphate acetyltransferase: pta (QPC17_02355).
* (2R)-3-Sulfolactate => 3-Sulfopyruvate. (2R)-3-Sulfolactate + NAD+ <=> 3-Sulfopyruvate + NADH + H+ (R07136, EC 1.1.1.37). Catalysed by malate dehydrogenase: QPC17_02435.
* L-Serine => 5,10-Methylenetetrahydromethanopterin. L-Serine + 5,6,7,8-Tetrahydromethanopterin <=> 5,10-Methylenetetrahydromethanopterin + Glycine + H2O (R09099, EC 2.1.2.1). Catalysed by glycine hydroxymethyltransferase: glyA.
* 2-Phospho-D-glycerate <=> 3-Phospho-D-glycerate (R01518, EC 5.4.2.11). Catalysed by 2,3-bisphosphoglycerate-dependent phosphoglycerate mutase: QPC17_08230.
* Acetyl-CoA => Pyruvate. 2 Reduced ferredoxin + Acetyl-CoA + CO2 + 2 H+ <=> 2 Oxidized ferredoxin + Pyruvate + CoA (R01196, EC 1.2.7.1). Catalysed by pyruvate ferredoxin oxidoreductase alpha subunit: QPC17_05040; pyruvate ferredoxin oxidoreductase beta subunit: QPC17_05035; pyruvate ferredoxin oxidoreductase gamma subunit: QPC17_05045.

Name of this pathway: Methane metabolism - Trueperella bernardiae
KEGG pathway tber00680
Class: Metabolism > Energy metabolism

Modules complete in this genome
* Serine biosynthesis, glycerate-3P => serine (M00020)
